Riboflavin metabolism - Thermococcus radiotolerans
KEGG pathway trl00740
Organism: Thermococcus radiotolerans (Prokaryotes > Archaea > Methanobacteriota > Thermococcus)
Derived from the reference map by orthology, which does not show that the pathway is active here.
Class: Metabolism > Metabolism of cofactors and vitamins

[Reactions]
FMN => FAD. ATP + FMN <=> Diphosphate + FAD (R00161, EC 2.7.7.2). Catalysed by FAD synthetase: A3L10_06340.
Riboflavin => FMN. CTP + Riboflavin <=> CDP + FMN (R08574, EC 2.7.1.161). Catalysed by riboflavin kinase, archaea type: A3L10_03065.
Dimethylallyl phosphate + Reduced FMN => Prenylated FMNH2. Dimethylallyl phosphate + Reduced FMN <=> Prenylated FMNH2 + Orthophosphate (R11225, EC 2.5.1.129). Catalysed by flavin prenyltransferase: A3L10_02515.
Prenol => Dimethylallyl phosphate. Prenol + ATP <=> Dimethylallyl phosphate + ADP (R12897, EC 2.7.1.-). Catalysed by hydroxyethylthiazole kinase: A3L10_02805.
